Clusters of the STRING functional association network
Organism: Candidozyma auris
Each line gives the genes, then the name.

B9J08_005442, B9J08_003139, B9J08_002458, B9J08_002073, B9J08_001735 -> Histone-binding protein RBBP4, N-terminal, and CENP-T/Histone H4, histone fold
B9J08_005071, B9J08_004977, B9J08_005073, B9J08_005083, B9J08_002069, B9J08_000722 -> Mixed, incl. Peptide receptor activity, and Response to UV
B9J08_005331, B9J08_005334, B9J08_005450, B9J08_005216, B9J08_004227, B9J08_003616, B9J08_001959, B9J08_001931, B9J08_002150, B9J08_001824 -> Osmosensory signaling pathway
B9J08_005331, B9J08_005334, B9J08_003616, B9J08_001931, B9J08_001824 -> SAM domain binding, and Mcs4 RR-MAPKKK complex
B9J08_005433, B9J08_004675, B9J08_002792, B9J08_002940, B9J08_003132, B9J08_003453, B9J08_003822, B9J08_003604, B9J08_001726, B9J08_003608, B9J08_002445, B9J08_000231 -> Mixed, incl. Transcriptional Regulation by E2F6, and Calmodulin binding
B9J08_005433, B9J08_003822, B9J08_003604, B9J08_002445, B9J08_000231 -> Transcriptional Regulation by E2F6, and S-adenosyl-L-methionine transport
B9J08_004985, B9J08_005213, B9J08_005367, B9J08_004653, B9J08_004824, B9J08_004607, B9J08_004190, B9J08_002987, B9J08_003151, B9J08_003478, B9J08_004023, B9J08_003947, B9J08_001869, B9J08_002526, B9J08_001823, B9J08_001340, B9J08_001432, B9J08_001137, B9J08_001311, B9J08_001416, B9J08_000067, B9J08_000790, B9J08_000810, B9J08_000561, B9J08_000690, B9J08_000803, B9J08_000076, B9J08_000190 -> Actin cortical patch, and Actin polymerization or depolymerization
B9J08_004985, B9J08_005213, B9J08_005367, B9J08_004653, B9J08_004190, B9J08_003478, B9J08_003947, B9J08_001869, B9J08_001823, B9J08_001340, B9J08_001432, B9J08_001137, B9J08_001311, B9J08_001416, B9J08_000067, B9J08_000790, B9J08_000810, B9J08_000561, B9J08_000690, B9J08_000803, B9J08_000076 -> RHO GTPases Activate WASPs and WAVEs, and Actin-depolymerising factor homology domain
B9J08_004985, B9J08_005367, B9J08_004653, B9J08_003478, B9J08_001869, B9J08_001823, B9J08_001432, B9J08_001137, B9J08_001311, B9J08_001416, B9J08_000067, B9J08_000810, B9J08_000690, B9J08_000803, B9J08_000076 -> Actin cortical patch organization, and Actin filament severing
B9J08_004653, B9J08_003478, B9J08_001823, B9J08_001137, B9J08_000810, B9J08_000803 -> Arp2/3 protein complex
B9J08_005367, B9J08_001432, B9J08_001311, B9J08_001416, B9J08_000067, B9J08_000076 -> Actin filament depolymerization, and Calponin homology domain
B9J08_005213, B9J08_004190, B9J08_001340, B9J08_000790, B9J08_000561 -> WH2 domain, and Rvs161p-Rvs167p complex
B9J08_004824, B9J08_004607, B9J08_003151, B9J08_004023, B9J08_002526 -> Actin filament bundle assembly, and Establishment of mitochondrion localization
B9J08_005179, B9J08_005209, B9J08_005235, B9J08_005474, B9J08_004955, B9J08_004505, B9J08_004757, B9J08_004397, B9J08_004168, B9J08_002672, B9J08_002829, B9J08_002949, B9J08_002945, B9J08_003083, B9J08_003383, B9J08_003081, B9J08_003868, B9J08_003976, B9J08_001890, B9J08_002697, B9J08_003066, B9J08_003626, B9J08_003241, B9J08_003797, B9J08_003816, B9J08_003865, B9J08_003846, B9J08_002454, B9J08_002487, B9J08_002053, B9J08_002177, B9J08_001636, B9J08_002167, B9J08_001230, B9J08_001386, B9J08_000141, B9J08_000244, B9J08_000549, B9J08_000733, B9J08_000822, B9J08_001038, B9J08_000074, B9J08_000950, B9J08_000385, B9J08_000181 -> Mixed, incl. Protein phosphatase regulator activity, and Spindle pole body
B9J08_005179, B9J08_005209, B9J08_005235, B9J08_005474, B9J08_004397, B9J08_002672, B9J08_003083, B9J08_003383, B9J08_003976, B9J08_001890, B9J08_002697, B9J08_003066, B9J08_003626, B9J08_003797, B9J08_003816, B9J08_003865, B9J08_003846, B9J08_001230, B9J08_001386, B9J08_000141, B9J08_000244, B9J08_000733, B9J08_000074, B9J08_000950 -> Protein phosphatase regulator activity, and Serine/Threonine protein phosphatase PP2A-like
B9J08_005209, B9J08_005235, B9J08_005474, B9J08_004397, B9J08_002672, B9J08_003083, B9J08_003383, B9J08_003976, B9J08_001890, B9J08_002697, B9J08_003797, B9J08_003816, B9J08_003865, B9J08_003846, B9J08_001230, B9J08_000141, B9J08_000733, B9J08_000074, B9J08_000950 -> Magnesium-dependent protein serine/threonine phosphatase complex, and Cyclin A/B1/B2 associated events during G2/M transition
B9J08_005209, B9J08_005235, B9J08_005474, B9J08_002672, B9J08_003976, B9J08_001890, B9J08_003797, B9J08_003816, B9J08_003865, B9J08_003846, B9J08_001230, B9J08_000141, B9J08_000074, B9J08_000950 -> Magnesium-dependent protein serine/threonine phosphatase complex, and Cyclin A/B1/B2 associated events during G2/M transition
B9J08_005235, B9J08_002672, B9J08_001890, B9J08_003816, B9J08_003846 -> PTPA superfamily, and C-terminal protein methylation
B9J08_003797, B9J08_003865, B9J08_001230, B9J08_000141, B9J08_000074 -> Cyclin A/B1/B2 associated events during G2/M transition
B9J08_004955, B9J08_004505, B9J08_004757, B9J08_004168, B9J08_002829, B9J08_002949, B9J08_002945, B9J08_003081, B9J08_003868, B9J08_003241, B9J08_002454, B9J08_002487, B9J08_002053, B9J08_002177, B9J08_001636, B9J08_002167, B9J08_000549, B9J08_000822, B9J08_001038, B9J08_000385, B9J08_000181 -> Mixed, incl. Mitotic spindle pole body, and Budding cell apical bud growth
B9J08_004955, B9J08_004757, B9J08_004168, B9J08_002829, B9J08_002949, B9J08_003081, B9J08_002487, B9J08_002177, B9J08_001636, B9J08_002167, B9J08_000385 -> Mitotic spindle pole body, and Regulation of protein localization to nucleolus
B9J08_004955, B9J08_004757, B9J08_002829, B9J08_003081, B9J08_002487, B9J08_001636 -> Hippo signaling pathway - multiple species, and Regulation of protein localization to mitotic spindle pole body
B9J08_002612, B9J08_002796, B9J08_002343, B9J08_001813, B9J08_001066, B9J08_000045, B9J08_000364 -> ISWI-type complex, and ESCRT I complex
B9J08_002945, B9J08_003868, B9J08_003241, B9J08_002454, B9J08_000822, B9J08_000181 -> Budding cell apical bud growth
B9J08_004939, B9J08_005081, B9J08_005131, B9J08_005381, B9J08_005396, B9J08_004906, B9J08_004641, B9J08_004827, B9J08_004588, B9J08_004246, B9J08_004332, B9J08_002611, B9J08_002849, B9J08_002953, B9J08_003038, B9J08_003165, B9J08_003212, B9J08_003356, B9J08_003441, B9J08_003496, B9J08_003208, B9J08_003611, B9J08_003658, B9J08_003700, B9J08_003726, B9J08_003765, B9J08_003931, B9J08_003934, B9J08_003948, B9J08_003995, B9J08_003674, B9J08_003258, B9J08_003355, B9J08_002551, B9J08_002559, B9J08_002060, B9J08_002068, B9J08_002088, B9J08_001619, B9J08_001722, B9J08_001790, B9J08_001245, B9J08_001138, B9J08_001131, B9J08_000779, B9J08_000905, B9J08_000925, B9J08_000011, B9J08_000056, B9J08_000289, B9J08_000371, B9J08_000235 -> Autophagy, and Amino acids regulate mTORC1
B9J08_005381, B9J08_004906, B9J08_004588, B9J08_004246, B9J08_002611, B9J08_002849, B9J08_003038, B9J08_003212, B9J08_003356, B9J08_003441, B9J08_003611, B9J08_003658, B9J08_003700, B9J08_003726, B9J08_003931, B9J08_003934, B9J08_003948, B9J08_003995, B9J08_003674, B9J08_003355, B9J08_002060, B9J08_002068, B9J08_002088, B9J08_001619, B9J08_001722, B9J08_001245, B9J08_001138, B9J08_001131, B9J08_000905, B9J08_000925, B9J08_000056, B9J08_000289, B9J08_000371, B9J08_000235 -> Mixed, incl. MTOR signalling, and Seh1-associated complex
B9J08_002611, B9J08_002849, B9J08_003038, B9J08_003356, B9J08_003441, B9J08_003611, B9J08_003658, B9J08_003726, B9J08_003948, B9J08_002060, B9J08_002068, B9J08_001619, B9J08_001131, B9J08_000905 -> Energy dependent regulation of mTOR by LKB1-AMPK, and CaM pathway
B9J08_002611, B9J08_003658, B9J08_003948, B9J08_002060, B9J08_002068 -> Nucleotide-activated protein kinase complex
B9J08_003038, B9J08_003441, B9J08_003611, B9J08_001619, B9J08_001131 -> Mixed, incl. Regulation of translation in response to stress, and AMP binding
B9J08_004906, B9J08_004588, B9J08_004246, B9J08_003212, B9J08_003700, B9J08_003995, B9J08_003674, B9J08_003355, B9J08_002088, B9J08_001722, B9J08_001245, B9J08_001138, B9J08_000925, B9J08_000056, B9J08_000289, B9J08_000371, B9J08_000235 -> Amino acids regulate mTORC1, and Peptidase S26
B9J08_004906, B9J08_004246, B9J08_003995, B9J08_001245, B9J08_000056, B9J08_000289 -> Seh1-associated complex
B9J08_003700, B9J08_003355, B9J08_001722, B9J08_001138, B9J08_000925, B9J08_000235 -> TORC1 complex, and Late nucleophagy
B9J08_004939, B9J08_005081, B9J08_005131, B9J08_005396, B9J08_004641, B9J08_004827, B9J08_004332, B9J08_002953, B9J08_003165, B9J08_003496, B9J08_003208, B9J08_003765, B9J08_003258, B9J08_002551, B9J08_002559, B9J08_001790, B9J08_000779, B9J08_000011 -> Autophagy - other, and SNARE complex assembly
B9J08_004939, B9J08_005081, B9J08_005131, B9J08_005396, B9J08_004641, B9J08_004332, B9J08_002953, B9J08_003165, B9J08_003496, B9J08_003765, B9J08_002559, B9J08_001790, B9J08_000779 -> Autophagy - other
B9J08_004939, B9J08_005081, B9J08_005131, B9J08_004641, B9J08_004332, B9J08_003496 -> Autophagy
B9J08_004633, B9J08_002102, B9J08_001929, B9J08_001241, B9J08_000903 -> L-glutamate import, and Proton-coupled neutral amino acid transporters
B9J08_005443, B9J08_005567, B9J08_004892, B9J08_004267, B9J08_004350, B9J08_003056, B9J08_003434, B9J08_003504, B9J08_002042, B9J08_002139, B9J08_001531, B9J08_001697, B9J08_001314, B9J08_001182, B9J08_000811, B9J08_000108 -> Mixed, incl. PPM-type phosphatase-like domain, and GPI-anchored cell wall protein repeat
B9J08_005443, B9J08_005567, B9J08_004892, B9J08_004267, B9J08_004350, B9J08_003504, B9J08_002042, B9J08_001697, B9J08_001314, B9J08_000108 -> PPM-type phosphatase-like domain, and GPI-anchored cell wall protein repeat
B9J08_005443, B9J08_004267, B9J08_003504, B9J08_001697, B9J08_000108 -> PPM-type phosphatase-like domain
B9J08_004899, B9J08_004932, B9J08_005192, B9J08_005325, B9J08_005366, B9J08_005361, B9J08_005370, B9J08_004862, B9J08_004875, B9J08_004733, B9J08_002894, B9J08_002946, B9J08_003022, B9J08_003505, B9J08_003588, B9J08_003661, B9J08_003814, B9J08_003949, B9J08_003996, B9J08_002988, B9J08_002679, B9J08_003554, B9J08_003774, B9J08_002417, B9J08_001972, B9J08_002196, B9J08_002353, B9J08_001149, B9J08_000294, B9J08_000486, B9J08_000706, B9J08_000923, B9J08_000651, B9J08_000860, B9J08_000159, B9J08_000268 -> INO80-type complex, and H4 histone acetyltransferase complex
